Alpha-ribazole biosynthesis in Streptomyces murinus

Class: Nucleoside biosynthesis. Proteins placed by automatic annotation (unreviewed entries).

Sub-pathway: alpha-ribazole from 5,6-dimethylbenzimidazole
Step 1 of 2: nicotinate-nucleotide--dimethylbenzimidazole phosphoribosyltransferase (EC 2.4.2.21). Genes: cobT (HDA42_001732, A0A7W3NL69), cobT (HDA42_002378, A0A7W3NMF5)
  5,6-dimethylbenzimidazole + nicotinate beta-D-ribonucleotide = alpha-ribazole 5'-phosphate + nicotinate + H(+) [RHEA:11196]
